One subsystem of EMBL GEMs Solemya velum gill symbiont WH, a genome-scale metabolic model of Solemya velum gill symbiont WH: 3 reactions and 3 genes.
The model file names no subsystems; reactions are grouped by the subsystem or pathway that their identifiers have in BiGG, VMH, KEGG or MetaCyc, so a group may be only a fragment of its pathway.

reaction | equation | compartment | EC | gene rule | PMID
L-alanine dehydrogenase | L-Alanine + H2O + Nicotinamide adenine dinucleotide => H+ + Nicotinamide adenine dinucleotide - reduced + Ammonium + Pyruvate | cytosol | 1.4.1.1 | WP_043116275.1 | -
Ornithine transacetylase | N2-Acetyl-L-ornithine + L-Glutamate <=> N-Acetyl-L-glutamate + Ornithine | cytosol | 2.3.1.35 | argJ | -
Phosphoserine:homoserine phosphotransferase | L-Homoserine + O-Phospho-L-serine => O-Phospho-L-homoserine + L-Serine | cytosol | - | yrfG | -

Genes: WP_043116275.1, argJ, yrfG

Subsystem: Amino Acid Metabolism